Pathway: Non-homologous end-joining - Pseudocercospora fijiensis
KEGG pathway pfj03450
Organism: Pseudocercospora fijiensis (Eukaryotes > Fungi > Ascomycetes > Dothideomycetes)
Derived from the reference map by orthology, which does not show that the pathway is active here.
Class: Genetic Information Processing > Replication and repair

## Genes
- MYCFIDRAFT_65414: hypothetical protein [K10884]
- MYCFIDRAFT_62686: hypothetical protein [K10885]
- MYCFIDRAFT_109779: hypothetical protein [K10887; EC 3.1.-.-]
- MYCFIDRAFT_132548: hypothetical protein [K10777; EC 6.5.1.1]
- MYCFIDRAFT_30400: hypothetical protein [K10777; EC 6.5.1.1]
- MYCFIDRAFT_96229: hypothetical protein [K10865]
- MYCFIDRAFT_1485: hypothetical protein [K10981; EC 2.7.7.7]
- MYCFIDRAFT_162909: hypothetical protein [K10981; EC 2.7.7.7]
- MYCFIDRAFT_189405: hypothetical protein [K04799; EC 3.1.-.-]
